Heme biosynthesis in Catellatospora IY07-71

Genome GCF_018326265.1 (Actinomycetota); 10 of 14 orthologous groups present.

- HemA, Glutamyl-tRNA reductase (COG0373; EC 1.2.1.70): CS0771_RS04255 (WP_212839861.1, 443 aa)
- HemL, Glutamate-1-semialdehyde aminotransferase (COG0001; EC 5.4.3.8): CS0771_RS07990 (WP_212845689.1, 443 aa), CS0771_RS30910 (WP_212844283.1, 1911 aa)
- HemB, Delta-aminolevulinic acid dehydratase (porphobilinogen synthase) (COG0113; EC 4.2.1.24): CS0771_RS04240 (WP_212839859.1, 327 aa)
- HemC, Porphobilinogen deaminase (COG0181; EC 2.5.1.61): CS0771_RS04250 (WP_203741910.1, 304 aa), CS0771_RS20595 (WP_212842503.1, 307 aa)
- HemD, Uroporphyrinogen-III synthase (COG1587; EC 4.2.1.75): CS0771_RS03355 (WP_212839740.1, 361 aa), CS0771_RS04245 (WP_212839860.1, 526 aa)
- HemE, Uroporphyrinogen-III decarboxylase (COG0407; EC 4.1.1.37): CS0771_RS12880 (WP_244870758.1, 353 aa)
- HemN, Coproporphyrinogen III oxidase, SAM-dependent (COG0635; EC 1.3.98.3): CS0771_RS00225 (WP_212839256.1, 404 aa), CS0771_RS21305 (WP_212842629.1, 448 aa)
- HemY, Protoporphyrinogen IX oxidase (COG1232; EC 1.3.3.4): CS0771_RS12885 (WP_212841182.1, 465 aa)
- HemH, Protoheme ferro-lyase (ferrochelatase) (COG0276; EC 4.99.1.1): CS0771_RS35450 (WP_212845058.1, 342 aa)
- CysG2, Siroheme synthase (precorrin-2 oxidase/ferrochelatase domain) (COG1648; EC 1.3.1.76): CS0771_RS00755 (WP_212839328.1, 398 aa)
Not found in this genome: GlnS (COG0008), HemF (COG0408), FldA (COG0716), HemJ (COG1981)
